Organism: Apostasia shenzhenica. Proteins placed by automatic annotation (unreviewed entries).

Sub-pathway: prephenate from chorismate
Step 1 of 1: chorismate mutase (EC 5.4.99.5). Genes: CM2 (AXF42_Ash010904, A0A2I0A104), CM2 (AXF42_Ash007498, A0A2I0A5M9), CM2 (AXF42_Ash005819, A0A2I0BCH4), CM3 (AXF42_Ash005911, A0A2I0BCR5)
  chorismate = prephenate [RHEA:13897]

Pathway: prephenate biosynthesis (metabolic intermediate biosynthesis) in Apostasia shenzhenica.
